A KEGG organism pathway
Organism: Schizophyllum commune (Eukaryotes > Fungi > Basidiomycetes > Agaricomycetes)
Projected from a reference pathway through KEGG orthologs, so not all of it need apply to this organism.

Genes:
  SCHCODRAFT_02642174 (SCHCO_02642174): uncharacterized protein [K18723]
  SCHCODRAFT_02701711 (SCHCO_02701711): P-loop containing nucleoside triphosphate hydrolase protein [K18655; EC 5.6.2.7]
  SCHCODRAFT_02642912 (SCHCO_02642912): WD40 repeat-like protein [K14298]
  SCHCODRAFT_02616866 (SCHCO_02616866): RNI-like protein [K14319]
  SCHCODRAFT_02605476 (SCHCO_02605476): ubiquitin-conjugating enzyme 9 [K10577]
  SCHCODRAFT_02577396 (SCHCO_02577396): uncharacterized protein [K14303]
  SCHCODRAFT_02618667 (SCHCO_02618667): uncharacterized protein [K14304]
  SCHCODRAFT_02630071 (SCHCO_02630071): WD40 repeat-like protein [K14004]
  SCHCODRAFT_02629191 (SCHCO_02629191): uncharacterized protein [K14301]
  SCHCODRAFT_02632498 (SCHCO_02632498): uncharacterized protein [K14300]
  SCHCODRAFT_02642318 (SCHCO_02642318): WD40 repeat-like protein [K14299]
  SCHCODRAFT_02627385 (SCHCO_02627385): uncharacterized protein [K14307]
  SCHCODRAFT_02580451 (SCHCO_02580451): uncharacterized protein [K14308]
  SCHCODRAFT_02070248 (SCHCO_02070248): uncharacterized protein [K14310]
  SCHCODRAFT_02501492 (SCHCO_02501492): uncharacterized protein [K14311]
  SCHCODRAFT_02744705 (SCHCO_02744705): nucleoporin-domain-containing protein [K14312]
  SCHCODRAFT_02617838 (SCHCO_02617838): NIC-domain-containing protein [K14309]
  SCHCODRAFT_02644072 (SCHCO_02644072): uncharacterized protein [K14315]
  SCHCODRAFT_02662940 (SCHCO_02662940): uncharacterized protein [K18725]
  SCHCODRAFT_02612751 (SCHCO_02612751): uncharacterized protein [K20724]
  SCHCODRAFT_02632244 (SCHCO_02632244): uncharacterized protein [K18722]
  SCHCODRAFT_02483680 (SCHCO_02483680): uncharacterized protein [K18721]
  SCHCODRAFT_01195803 (SCHCO_01195803): ARM repeat-containing protein [K15042]
  SCHCODRAFT_02617049 (SCHCO_02617049): ARM repeat-containing protein [K15042]
  SCHCODRAFT_02638761 (SCHCO_02638761): ARM repeat-containing protein [K14293]
  SCHCODRAFT_02702745 (SCHCO_02702745): ARM repeat-containing protein [K18752]
  SCHCODRAFT_02566756 (SCHCO_02566756): ARM repeat-containing protein [K15436]
  SCHCODRAFT_02618584 (SCHCO_02618584): ARM repeat-containing protein [K20221]
  SCHCODRAFT_02556628 (SCHCO_02556628): ARM repeat-containing protein [K20222]
  SCHCODRAFT_02493904 (SCHCO_02493904): ARM repeat-containing protein [K20223]
  SCHCODRAFT_02613614 (SCHCO_02613614): ARM repeat-containing protein [K20224]
  SCHCODRAFT_02700061 (SCHCO_02700061): ARM repeat-containing protein [K25201]
  SCHCODRAFT_02705351 (SCHCO_02705351): uncharacterized protein [K25202]
  SCHCODRAFT_01210304 (SCHCO_01210304): uncharacterized protein [K14290]
  SCHCODRAFT_02626959 (SCHCO_02626959): Cse1-domain-containing protein [K18423]
  SCHCODRAFT_02627036 (SCHCO_02627036): ARM repeat-containing protein [K14288]
  SCHCODRAFT_02605647 (SCHCO_02605647): GTP-binding nuclear protein [K07936]
  SCHCODRAFT_02611788 (SCHCO_02611788): translation elongation factor 1a [K03231]
  SCHCODRAFT_02645961 (SCHCO_02645961): uncharacterized protein [K12882]
  SCHCODRAFT_02606234 (SCHCO_02606234): RNA-binding domain-containing protein [K12883]
  SCHCODRAFT_02640420 (SCHCO_02640420): 60S ribosomal export protein NMD3 [K07562]
  SCHCODRAFT_02618639 (SCHCO_02618639): RNA-binding domain-containing protein [K12876]
  SCHCODRAFT_02688704 (SCHCO_02688704): Mago nashi protein [K12877]
  SCHCODRAFT_02623214 (SCHCO_02623214): DEAD-domain-containing protein [K13025; EC 5.6.2.7]
  SCHCODRAFT_0255173 (SCHCO_0255173): uncharacterized protein [K14325]
  SCHCODRAFT_02640902 (SCHCO_02640902): uncharacterized protein [K12881]
  SCHCODRAFT_02641156 (SCHCO_02641156): uncharacterized protein [K12881]
  SCHCODRAFT_02506351 (SCHCO_02506351): uncharacterized protein [K14328]
  SCHCODRAFT_02627251 (SCHCO_02627251): NTF2-like protein [K14284]
  SCHCODRAFT_02611036 (SCHCO_02611036): NTF2-like protein [K14285]
  SCHCODRAFT_02743816 (SCHCO_02743816): P-loop containing nucleoside triphosphate hydrolase protein [K12812; EC 5.6.2.7]
  SCHCODRAFT_02498316 (SCHCO_02498316): uncharacterized protein [K12879]
  SCHCODRAFT_02621295 (SCHCO_02621295): uncharacterized protein [K13174]
  SCHCODRAFT_02251848 (SCHCO_02251848): uncharacterized protein [K13176]
  SCHCODRAFT_02622520 (SCHCO_02622520): WD40 repeat-like protein [K12880]

The pathway described above: Nucleocytoplasmic transport - Schizophyllum commune
KEGG pathway scm03013
Class: Genetic Information Processing > Translation

The exchange of molecules between the nucleus and cytoplasm is mediated through nuclear pore complexes (NPCs) embedded in the nuclear envelope. The NPC is composed of highly conserved, distinct structural modules: the inner pore ring, the cytoplasmic and nuclear rings as well as the cytoplasmic filaments and the nuclear basket. Nuclear transport receptors (e.g. importins and exportins) mediate translocation of cargos through the NPC. Cargo proteins harbouring a nuclear export signal (NES) bind to exportins and Ran-GTP to form an export complex in the nucleoplasm. Nuclear export of bulk mRNA is provided by the non-karyopherin transport proteins TAP-p15 in a Ran-GTP-independent manner. Several EJC factors are known to function in mRNA export.
